Clusters of the STRING functional association network
Organism: Saccharopolyspora erythraea NRRL 2338

Valine, leucine and isoleucine biosynthesis: leuA, ilvB, ilvA, ilvD, SACE_RS08100, leuB, ilvB1, leuB1, ilvX, ilvA-2, ilvB1-2, SACE_RS22350, leuA2, ilvD5, leuD, leuC, leuA2-2, leuB-2, ilvC, ilvN, ilvB-2, ilvD-2
Mixed, incl. Rhodanese Homology Domain, and Metal-sensitive transcriptional repressor: SACE_RS05040, SACE_RS09955, SACE_RS11860, SACE_RS11865, SACE_RS11870, SACE_RS11875, SACE_RS27765, SACE_RS27770, SACE_RS27775, SACE_RS27780, SACE_RS27785
Mixed, incl. Sulfur dioxygenase activity, and Protein of unknown function (DUF2892): SACE_RS09955, SACE_RS11860, SACE_RS11865, SACE_RS11870, SACE_RS11875, SACE_RS27775
Valine, leucine and isoleucine biosynthesis: leuA, ilvB, ilvA, ilvD, SACE_RS08100, leuB, ilvA-2, leuA2, leuD, leuC, leuA2-2, leuB-2, ilvC, ilvN, ilvB-2, ilvD-2
Mixed, incl. Haloacid dehalogenase-like hydrolase, and Transcription regulator PadR, N-terminal: SACE_RS26835, SACE_RS26840, SACE_RS31590, SACE_RS31595, SACE_RS31600
Leucine biosynthesis, and TPP-binding enzyme, conserved site: leuD, leuC, leuB-2, ilvC, ilvN, ilvB-2
Mostly uncharacterized, incl. Oxoprolinase family, and Alkaline shock protein Asp23: SACE_RS06505, SACE_RS09115, amaP, SACE_RS09130, SACE_RS09135, SACE_RS09140, SACE_RS09145, SACE_RS09150, SACE_RS09155, SACE_RS09160, sigT, ribD, SACE_RS09380, SACE_RS09385, SACE_RS38540, SACE_RS11030, SACE_2590, SACE_RS12645, SACE_RS12655, SACE_RS12660, SACE_RS14190, SACE_RS14270, SACE_RS15625, SACE_RS15630, SACE_RS15635, SACE_RS15640, SACE_RS15645, SACE_RS16635, SACE_RS37670, SACE_RS17145, SACE_RS17150, SACE_RS39755, SACE_3603, aacC1, SACE_RS19790, SACE_RS37200, SACE_RS19980, SACE_RS19985, SACE_RS21915, SACE_RS21920, adpA, SACE_RS21935, SACE_RS21940, SACE_RS21945, SACE_RS21950, SACE_RS21955, SACE_RS21960
Mostly uncharacterized, incl. Oxoprolinase family, and Alkaline shock protein Asp23: SACE_RS06505, SACE_RS09115, amaP, SACE_RS09130, SACE_RS09135, SACE_RS09140, SACE_RS09145, SACE_RS09150, SACE_RS09155, SACE_RS09160, sigT, ribD, SACE_RS09380, SACE_RS09385, SACE_2590, SACE_RS12645, SACE_RS12655, SACE_RS12660, SACE_RS14190, SACE_RS14270, SACE_RS15625, SACE_RS15630, SACE_RS15635, SACE_RS15640, SACE_RS15645, SACE_RS17145, SACE_RS17150, SACE_RS39755, SACE_3603, aacC1, SACE_RS19980, SACE_RS19985, SACE_RS21915, SACE_RS21920, adpA, SACE_RS21935, SACE_RS21940, SACE_RS21945, SACE_RS21950, SACE_RS21955, SACE_RS21960
Mixed, incl. Alkaline shock protein Asp23, and Electron transfer activity: SACE_RS06505, SACE_RS09115, amaP, SACE_RS09130, SACE_RS09135, SACE_RS09140, SACE_RS09145, SACE_RS09150, SACE_RS09155, SACE_RS09160, sigT, ribD, SACE_RS09380, SACE_RS09385, SACE_2590, SACE_RS12645, SACE_RS15625, SACE_RS15630, SACE_RS15635, SACE_RS15640, SACE_RS15645, SACE_RS19980, SACE_RS19985
Mostly uncharacterized, incl. Peptidase family M1 domain, and Uncharacterised MFS-type transporter YbfB: SACE_RS06505, SACE_RS09380, SACE_RS09385, SACE_2590, SACE_RS12645, SACE_RS15625, SACE_RS15630, SACE_RS15635, SACE_RS15640, SACE_RS15645, SACE_RS19980, SACE_RS19985
Mixed, incl. Uncharacterised MFS-type transporter YbfB, and Thioesterase-like superfamily: SACE_RS06505, SACE_RS09380, SACE_RS09385, SACE_RS19980, SACE_RS19985
Mixed, incl. Peptidase family M1 domain, and Dimethylargininase activity: SACE_RS15625, SACE_RS15630, SACE_RS15635, SACE_RS15640, SACE_RS15645
Mixed, incl. Alkaline shock protein Asp23, and 5-amino-6-(5-phosphoribosylamino)uracil reductase activity: SACE_RS09115, amaP, SACE_RS09130, SACE_RS09135, SACE_RS09140, SACE_RS09145, SACE_RS09150, SACE_RS09155, SACE_RS09160, sigT, ribD
Mixed, incl. Alkaline shock protein Asp23: amaP, SACE_RS09130, SACE_RS09135, SACE_RS09140, SACE_RS09150, SACE_RS09155
Mixed, incl. Oxoprolinase family, and Aminoglycoside 3-N-acetyltransferase: SACE_RS12655, SACE_RS12660, SACE_RS14190, SACE_RS14270, SACE_RS17145, SACE_RS17150, SACE_RS39755, SACE_3603, aacC1, SACE_RS21915, SACE_RS21920, adpA, SACE_RS21935, SACE_RS21940, SACE_RS21945, SACE_RS21950, SACE_RS21955, SACE_RS21960
Aminoglycoside 3-N-acetyltransferase, and AAA ATPase domain: SACE_RS14270, SACE_3603, aacC1, SACE_RS21915, SACE_RS21920
Oxoprolinase family, and Cytosine transport: SACE_RS21935, SACE_RS21940, SACE_RS21945, SACE_RS21950, SACE_RS21955, SACE_RS21960
Mixed, incl. Sortase F, and GlcNAc-PI de-N-acetylase: SACE_RS38540, SACE_RS11030, SACE_RS16635, SACE_RS37670, SACE_RS19790, SACE_RS37200
Mixed, incl. CoA-transferase family III domain 3 superfamily, and Citrate transporter: SACE_RS03730, SACE_RS03735, SACE_RS03740, SACE_RS05075, SACE_RS05080, SACE_RS05085, SACE_RS05090, bcp, SACE_RS05935, SACE_RS09355, matC, SACE_RS11365, SACE_RS11375, citE3, SACE_RS12870, SACE_RS12875, SACE_RS14755, matC-2, SACE_RS17355, tnp-7, fadE25, SACE_RS17370, matC-3, SACE_RS19755, tnp-9, SACE_RS19935, SACE_RS20885, SACE_RS21135, SACE_RS21140, SACE_RS21150, SACE_RS21325, SACE_RS21330, citN, citE3-2, SACE_RS22220, SACE_RS22225, SACE_RS22230, SACE_RS22235, SACE_RS22240, SACE_RS22250, fadE3_2, prpD2, SACE_RS25640, SACE_RS26100, SACE_RS26135, SACE_RS29580
Mixed, incl. CoA-transferase family III domain 3 superfamily, and Citrate transporter: SACE_RS03730, SACE_RS03735, SACE_RS03740, SACE_RS05075, SACE_RS05080, SACE_RS05085, SACE_RS05090, bcp, SACE_RS05935, SACE_RS09355, matC, SACE_RS11365, SACE_RS11375, citE3, SACE_RS12870, SACE_RS12875, SACE_RS14755, matC-2, matC-3, SACE_RS19935, SACE_RS20885, SACE_RS21135, SACE_RS21140, SACE_RS21150, SACE_RS21325, SACE_RS21330, citN, citE3-2, SACE_RS22220, SACE_RS22225, SACE_RS22230, SACE_RS22235, SACE_RS22240, SACE_RS22250, prpD2, SACE_RS26100, SACE_RS26135
Mixed, incl. CoA-transferase family III domain 3 superfamily, and Dicarboxylate carrier MatC N-terminal: SACE_RS03730, SACE_RS03735, SACE_RS03740, SACE_RS09355, matC, SACE_RS11365, SACE_RS11375, citE3, SACE_RS12870, SACE_RS12875, SACE_RS14755, matC-2, matC-3, SACE_RS19935, SACE_RS20885, SACE_RS21325, SACE_RS21330, citN, citE3-2, SACE_RS22220, SACE_RS22225, SACE_RS22230, SACE_RS22235, SACE_RS22240, SACE_RS22250, prpD2, SACE_RS26100, SACE_RS26135
Mixed, incl. CoA-transferase family III domain 3 superfamily, and Citrate lyase beta subunit-like: SACE_RS09355, matC, SACE_RS11365, SACE_RS11375, citE3, SACE_RS14755, matC-2, matC-3, SACE_RS20885, SACE_RS21325, SACE_RS21330, citN, citE3-2, SACE_RS22220, SACE_RS22225, SACE_RS22230, SACE_RS22235, SACE_RS22240, SACE_RS22250, SACE_RS26100, SACE_RS26135
Mixed, incl. Citrate lyase beta subunit-like, and CoA-transferase family III domain 3 superfamily: SACE_RS09355, matC, SACE_RS11365, SACE_RS11375, citE3, SACE_RS21325, SACE_RS21330, citN, citE3-2, SACE_RS22220, SACE_RS22225, SACE_RS22230, SACE_RS22235, SACE_RS22240, SACE_RS22250
Oxaloacetate metabolic process, and CoA-transferase family III domain 3 superfamily: matC, SACE_RS11365, SACE_RS11375, citE3, SACE_RS22250
Mixed, incl. Carbon fixation, and Oxaloacetate metabolic process: citE3-2, SACE_RS22220, SACE_RS22225, SACE_RS22230, SACE_RS22235
Dicarboxylate carrier MatC N-terminal, and CoA-transferase family III domain 3 superfamily: SACE_RS14755, matC-2, matC-3, SACE_RS20885, SACE_RS26100, SACE_RS26135
ICL/PEPM domain, and Citrate carrier CitT-related: SACE_RS03730, SACE_RS12870, SACE_RS12875, SACE_RS19935, prpD2
Mixed, incl. AAA domain, and Peroxiredoxin, AhpC-type: SACE_RS05075, SACE_RS05080, SACE_RS05085, SACE_RS05090, bcp, SACE_RS05935
DoxX, and Homeodomain-like domain: SACE_RS17355, tnp-7, fadE25, SACE_RS17370, SACE_RS29580
Dihydroxy-acid dehydratase, and 2-isopropylmalate synthase: leuA, ilvD, SACE_RS08100, leuA2, ilvD-2
Mixed, incl. Alpha/beta hydrolase fold-1, and L-2-Haloacid dehalogenase: SACE_RS01490, SACE_RS01500, SACE_RS01505, SACE_RS02170, SACE_RS02175, rlmB, SACE_RS03305, SACE_RS04720, SACE_RS05590, SACE_RS05595, SACE_RS08750, SACE_RS09325, SACE_RS10755, SACE_RS11560, SACE_RS12470, SACE_RS13265, SACE_RS13810, SACE_RS14235, SACE_RS14240, SACE_RS14245, SACE_RS14250, dhlB, SACE_RS17580, aprA-2, tnp-8, SACE_RS18225, SACE_RS18230, SACE_3905, SACE_3906, SACE_RS19470, SACE_RS19475, SACE_RS19480, SACE_RS19965, SACE_RS21165, hadL, SACE_RS22980, SACE_RS22985, SACE_RS22995, SACE_RS23585, SACE_RS24785, SACE_RS24790, SACE_RS27895, SACE_RS29975, SACE_RS30215, SACE_RS30485, SACE_RS38065
Mixed, incl. Epoxide hydrolase-like, and L-2-Haloacid dehalogenase: SACE_RS02170, SACE_RS02175, rlmB, SACE_RS03305, SACE_RS04720, SACE_RS05590, SACE_RS05595, SACE_RS08750, SACE_RS09325, SACE_RS10755, SACE_RS11560, SACE_RS12470, SACE_RS13810, dhlB, SACE_RS17580, SACE_3905, SACE_3906, SACE_RS19470, SACE_RS19475, SACE_RS19480, SACE_RS19965, SACE_RS21165, hadL, SACE_RS22980, SACE_RS22985, SACE_RS22995, SACE_RS24785, SACE_RS24790, SACE_RS27895, SACE_RS29975, SACE_RS30215
Mixed, incl. Epoxide hydrolase-like, and L-2-Haloacid dehalogenase: SACE_RS04720, SACE_RS05590, SACE_RS05595, SACE_RS09325, SACE_RS10755, SACE_RS11560, SACE_RS12470, SACE_RS13810, dhlB, SACE_RS17580, SACE_RS19470, SACE_RS19475, SACE_RS19480, SACE_RS19965, SACE_RS21165, hadL, SACE_RS22980, SACE_RS22985, SACE_RS22995, SACE_RS24785, SACE_RS24790, SACE_RS27895, SACE_RS29975, SACE_RS30215
Mixed, incl. Epoxide hydrolase-like, and L-2-Haloacid dehalogenase: SACE_RS04720, SACE_RS09325, SACE_RS10755, SACE_RS11560, SACE_RS12470, SACE_RS13810, dhlB, SACE_RS17580, SACE_RS19470, SACE_RS19475, SACE_RS19480, SACE_RS19965, SACE_RS21165, hadL, SACE_RS24785, SACE_RS24790, SACE_RS27895, SACE_RS29975, SACE_RS30215
Epoxide hydrolase-like, and L-2-Haloacid dehalogenase: SACE_RS04720, SACE_RS09325, SACE_RS10755, SACE_RS11560, SACE_RS12470, SACE_RS13810, dhlB, SACE_RS17580, SACE_RS19965, SACE_RS21165, hadL, SACE_RS27895, SACE_RS29975, SACE_RS30215
Epoxide hydrolase-like, and Alpha/beta hydrolase fold-1: SACE_RS04720, SACE_RS09325, SACE_RS12470, SACE_RS17580, SACE_RS19965, SACE_RS27895, SACE_RS29975, SACE_RS30215
L-2-Haloacid dehalogenase, and Chlorocyclohexane and chlorobenzene degradation: SACE_RS10755, SACE_RS13810, dhlB, SACE_RS21165, hadL
Mixed, incl. Serine aminopeptidase, S33, and RNA 2-O ribose methyltransferase substrate binding: SACE_RS02170, SACE_RS02175, rlmB, SACE_RS03305, SACE_RS08750, SACE_3905, SACE_3906
Mixed, incl. Protein of unknown function DUF2267, and Methyltransferase type 11: SACE_RS01490, SACE_RS01500, SACE_RS01505, SACE_RS13265, SACE_RS18225, SACE_RS18230, SACE_RS23585
Mixed, incl. GroES-like superfamily, and Ring hydroxylating alpha subunit (catalytic domain): SACE_RS00055, SACE_RS00060, mmpL10, SACE_RS03145, SACE_1289, SACE_RS06305, SACE_RS06810, SACE_RS07540, SACE_RS07545, adhA, SACE_RS09330, SACE_RS09525, SACE_1963, adhP, mdo, SACE_RS12505, SACE_RS12510, SACE_RS12905, SACE_RS13270, SACE_RS13295, SACE_RS14010, SACE_RS14280, SACE_RS14285, SACE_RS14290, SACE_RS14295, SACE_RS15260, SACE_RS15265, SACE_RS15275, SACE_RS16520, adh, SACE_RS18095, adh-2, SACE_RS36615, aofH, adhA7, SACE_RS21530, SACE_RS21535, SACE_RS21540, SACE_RS21545, SACE_RS21750, SACE_RS21755, SACE_RS21760, SACE_RS21875, SACE_RS21880, SACE_RS21905, SACE_RS21910, SACE_RS22705, SACE_RS22780, adh1-2, SACE_RS23535, idnD-2, SACE_RS24960, SACE_RS25125, adc, SACE_RS30735, fdhA, SACE_RS31950, SACE_RS31955, SACE_RS34620
